MapMan bin: amino acid metabolism > synthesis > aspartate family > methionine > cystathionine beta-lyase;amino acid metabolism > synthesis
Species: Chlamydomonas reinhardtii
Database: MapMan bin assignment (MapMan 3, JGI v5.5)
Parent bin: amino acid metabolism > synthesis > aspartate family > methionine > cystathionine beta-lyase;amino acid metabolism
Child terms with annotated genes: amino acid metabolism > synthesis > aspartate family > methionine > cystathionine beta-lyase;amino acid metabolism > synthesis > aspartate family (1)

amino acid metabolism > synthesis > aspartate family > methionine > cystathionine beta-lyase;amino acid metabolism > synthesis > aspartate family (1):
- CHLRE_16g669550v5 (uncharacterized protein)
